Pathway: Oxidative phosphorylation - Aestuariibaculum sp. YM273
KEGG pathway aest00190
Organism: Aestuariibaculum sp. YM273 (Prokaryotes > Bacteria > Bacteroidota > Aestuariibaculum)
Genes are placed on KEGG's reference pathway by orthology. The organism may not use every step.
Class: Metabolism > Energy metabolism

Reactions:
  Succinate + Quinone => Fumarate + Hydroquinone. Quinone + Succinate <=> Hydroquinone + Fumarate (R02164, EC 1.3.5.1). Catalysed by succinate dehydrogenase flavoprotein subunit: RBH94_04570; succinate dehydrogenase iron-sulfur subunit: RBH94_04565; succinate dehydrogenase cytochrome b subunit: RBH94_04575.

Other genes on the map:
  cyoE (RBH94_07350): heme o synthase [K02257; EC 2.5.1.141]
  RBH94_07355: cytochrome c oxidase subunit 3 [K02276; EC 7.1.1.9]
  RBH94_07360: cytochrome c oxidase subunit 3 [K02276; EC 7.1.1.9]
  RBH94_07290: cbb3-type cytochrome c oxidase subunit I [K02274; EC 7.1.1.9]
  RBH94_07285: cytochrome c oxidase subunit II [K02275; EC 7.1.1.9]
  RBH94_00355: COX15/CtaA family protein [K02259; EC 1.17.99.9]
  ccoN (RBH94_10550): cytochrome-c oxidase, cbb3-type subunit I [K15862; EC 7.1.1.9]
  RBH94_10545: CcoQ/FixQ family Cbb3-type cytochrome c oxidase assembly chaperone [K00407]
  RBH94_10540: cbb3-type cytochrome c oxidase N-terminal domain-containing protein [K00406]
  RBH94_00825: cytochrome ubiquinol oxidase subunit I [K00425; EC 7.1.1.7]
  cydB (RBH94_00830): cytochrome d ubiquinol oxidase subunit II [K00426; EC 7.1.1.7]
  atpA (RBH94_05430): F0F1 ATP synthase subunit alpha [K02111; EC 7.1.2.2, 7.2.2.1]
  atpD (RBH94_04865): F0F1 ATP synthase subunit beta [K02112; EC 7.1.2.2, 7.2.2.1]
  atpG (RBH94_05425): ATP synthase F1 subunit gamma [K02115]
  atpH (RBH94_05435): ATP synthase F1 subunit delta [K02113]
  RBH94_04870: F0F1 ATP synthase subunit epsilon [K02114]
  atpB (RBH94_05450): F0F1 ATP synthase subunit [K02108]
  RBH94_05440: F0F1 ATP synthase subunit
  atpE (RBH94_05445): ATP synthase F0 subunit [K02110]

Modules complete in this genome:
  Cytochrome c oxidase, cbb3-type (M00156)
  Cytochrome c oxidase, prokaryotes (M00155)
  F-type ATPase, prokaryotes and chloroplasts (M00157)
